A KEGG organism pathway
Organism: Christiangramia sp. OXR-203 (Prokaryotes > Bacteria > Bacteroidota > Christiangramia)
Genes are placed on KEGG's reference pathway by orthology. The organism may not use every step.
Only part of this genome's gene assignments is listed here.

[Reactions]
* D-Glyceraldehyde 3-phosphate + Glycerone phosphate => D-Fructose 1,6-bisphosphate. D-Fructose 1,6-bisphosphate <=> Glycerone phosphate + D-Glyceraldehyde 3-phosphate (R01068, EC 4.1.2.13). Catalysed by fructose-bisphosphate aldolase, class II: fbaA (T8I65_12740).
* D-Erythrose 4-phosphate + Glycerone phosphate => Sedoheptulose 1,7-bisphosphate. Sedoheptulose 1,7-bisphosphate <=> Glycerone phosphate + D-Erythrose 4-phosphate (R01829, EC 4.1.2.13). Catalysed by fructose-bisphosphate aldolase, class II: fbaA.
* D-Erythrose 4-phosphate + D-Fructose 6-phosphate => Sedoheptulose 7-phosphate + D-Glyceraldehyde 3-phosphate. Sedoheptulose 7-phosphate + D-Glyceraldehyde 3-phosphate <=> D-Erythrose 4-phosphate + D-Fructose 6-phosphate (R08575, EC 2.2.1.2). Catalysed by transaldolase: fsa (T8I65_04725).

This pathway is Carbon fixation in photosynthetic organisms - Christiangramia sp. OXR-203.
KEGG pathway chrn00710
Class: Metabolism > Energy metabolism
